# lamb2
Organism: Danio rerio

Receptors in cell-cell communication lists:
dag1: listed by CellChatDB, ConnectomeDB2025; LAMININ signalling; ecm-receptor; KEGG: mmu04512; inferred from the human pair; PMID 16709410, 7925941
ITGA1_ITGB1: listed by CellChatDB; LAMININ signalling; ecm-receptor; KEGG: mmu04512
ITGA2_ITGB1: listed by CellChatDB; LAMININ signalling; ecm-receptor; KEGG: mmu04512
ITGA3_ITGB1: listed by CellChatDB; LAMININ signalling; ecm-receptor; KEGG: mmu04512
ITGA6_ITGB1: listed by CellChatDB; LAMININ signalling; ecm-receptor; KEGG: mmu04512
ITGA7_ITGB1: listed by CellChatDB; LAMININ signalling; ecm-receptor; KEGG: mmu04512
ITGA9_ITGB1: listed by CellChatDB; LAMININ signalling; ecm-receptor; KEGG: mmu04512
cd44a: listed by CellChatDB; LAMININ signalling; ecm-receptor; KEGG: mmu04512
cd44b: listed by CellChatDB; LAMININ signalling; ecm-receptor; KEGG: mmu04512
itga6a+itgb4: listed by CellChatDB; LAMININ signalling; ecm-receptor; KEGG: mmu04512
itga6b: listed by ConnectomeDB2025; inferred from the human pair; PMID 16413178, 7721947
itga6b+itgb4: listed by CellChatDB; LAMININ signalling; ecm-receptor; KEGG: mmu04512
itga7: listed by ConnectomeDB2025; inferred from the human pair; PMID 16413178
itgav+itgb8: listed by CellChatDB; LAMININ signalling; ecm-receptor; KEGG: mmu04512
itgb1a: listed by ConnectomeDB2025; inferred from the human pair; PMID 16413178
itgb4: listed by ConnectomeDB2025; inferred from the human pair; PMID 16413178, 7721947
rpsa (Small ribosomal subunit protein uS2): listed by ConnectomeDB2025; inferred from the human pair; PMID 2970671
sv2a: listed by CellChatDB; LAMININ signalling; ecm-receptor; KEGG: mmu04512
sv2ba: listed by CellChatDB; LAMININ signalling; ecm-receptor; KEGG: mmu04512
sv2bb: listed by CellChatDB; LAMININ signalling; ecm-receptor; KEGG: mmu04512
sv2ca: listed by CellChatDB; LAMININ signalling; ecm-receptor; KEGG: mmu04512